LPS lipid A biosynthesis in Calorimonas adulescens

Class: Bacterial outer membrane biogenesis. Proteins placed by automatic annotation (unreviewed entries).

Member: UDP-N-acetylglucosamine diphosphorylase (EC 2.7.7.23); glucosamine-1-phosphate N-acetyltransferase (EC 2.3.1.157). Genes: glmU (FWJ32_09385, A0A5D8QB76)
  N-acetyl-alpha-D-glucosamine 1-phosphate + UTP + H(+) = UDP-N-acetyl-alpha-D-glucosamine + diphosphate [RHEA:13509]
  alpha-D-glucosamine 1-phosphate + acetyl-CoA = N-acetyl-alpha-D-glucosamine 1-phosphate + CoA + H(+) [RHEA:13725]
